CMP-KDO biosynthesis II (from D-arabinose 5-phosphate)

Organism: Zea mays CML322
Source: MaizeGDB_E2P2_CML322 E2P2 pathway table (computationally predicted pathway/genome database)

Identifier: PWY-5111
Synonyms: CMP-3-deoxy-D-manno-octulosonate biosynthesis
Pathway class: CMP-sugar Biosynthesis; CMP-3-deoxy-D-manno-octulosonate Biosynthesis
Linked pathways: CMP-3-deoxy-β-D-manno-octulosonate -> Kdo transfer to lipid IVA I
Evidence in the reference record: experimental
References: PMID 12754267, 12970500, 15070398, 11050325

Summary (from the reference record of this pathway):
General Information: The acid sugar 3-deoxy-α-D-manno-2-octulosonate (KDO), in addition to being an important component of the lipopolysaccharides of Gram-negative bacteria, is also a component of the rhamnogalacturonan II (RGII) pectin fraction of the primary cell walls of most higher plants, including dicots, monocots and gymnosperms [PMID 7958328, 9779594]. To date, the specific contribution of KDO to RGII function, as well as the pathway leading to the synthesis, activation and incorporation of KDO into this polysaccharide remain largely unknown. In order to be incorporated into cell wall polymers, KDO requires to be activated; free KDO cannot be directly incorporated. This activation occurs through the unusual coupling of KDO to the monophosphonucleotide CMP, rather than to the more common diphosphonucleotides [PMID 11050325]. Enzymatic steps: The first two steps of this pathway deal with the formation of KDO from aldehydo-D-arabinose 5-phosphate. The first reaction is catalyzed by a family of genes called KDOPS (3-deoxy-D-manno-octulosonate-8-phosphate synthase). The bacterial KDOPSs are grouped in two classes: Class I and Class II. It has been proposed that the plant KDOPSs belong to a third class (stable against thermal denaturation, dimeric and non-metallo-enzymes) [PMID 15070398]. No plant enzymes have yet been shown to catalyze reaction EC 3.1.3.45 [PMID 15070398]. The last step of the pathway corresponds to the activation step of KDO. This step is catalyzed by a 3-deoxy-manno-octulosonate cytidylyltransferase called CMP-3-deoxy-D-manno-2-octulosonate synthetase (CKS). To date the only characterized representative of plant CKSs is the maize ZmCKS [PMID 10829033]. Note on this pathway variant: This pathway is almost identical to its variant CMP-3-deoxy-D-manno-octulosonate biosynthesis. The difference lies in the first step. Indeed, in plants (represented in this pathway), the origin of aldehydo-D-arabinose 5-phosphate is unknown and it was therefore judged inappropriate to include the isomerisation step of D-ribulose 5-phosphate into aldehydo-D-arabinose 5-phosphate in this pathways. This conversion, however, has not been disproved; but remains to be ascertained in plants.

Steps:
1. D-arabinofuranose 5-phosphate + H2O + phosphoenolpyruvate => 3-deoxy-D-manno-octulosonate 8-phosphate + phosphate (EC 2.5.1.55; KDO-8PSYNTH-RXN)
   enzyme: 3-deoxy-8-phosphooctulonate synthase, encoded by Zm00025ab143210
2. 3-deoxy-D-manno-octulosonate 8-phosphate + H2O => 3-deoxy-α-D-manno-2-octulosonate + phosphate (EC 3.1.3.45; KDO-8PPHOSPHAT-RXN)
   no enzyme is linked to this step in the database
3. 3-deoxy-α-D-manno-2-octulosonate + CTP => CMP-3-deoxy-β-D-manno-octulosonate + diphosphate (EC 2.7.7.38; CPM-KDOSYNTH-RXN)
   enzyme: 3-deoxy-manno-octulosonate cytidylyltransferase, encoded by Zm00025ab356270

Genes (2): Zm00025ab143210, Zm00025ab356270
